Organism: Sulfitobacter mediterraneus. Proteins placed by automatic annotation (unreviewed entries).

Sub-pathway: 7,8-dihydroneopterin triphosphate from GTP
Step 1 of 1: GTP cyclohydrolase I (EC 3.5.4.16). Genes: folE2 (PM02_02125, A0A061SXL5)
  GTP + H2O = 7,8-dihydroneopterin 3'-triphosphate + formate + H(+) [RHEA:17473]

Pathway: 7,8-dihydroneopterin triphosphate biosynthesis (cofactor biosynthesis) in Sulfitobacter mediterraneus.
